EMBL GEMs Algoriella xinjiangensis XJ109: Reactions with no subsystem
Organism: Algoriella xinjiangensis XJ109
14 reactions and 10 genes.

reaction | equation | compartment | EC | gene rule | PMID
ALCD4y: Alcohol dehydrogenase (butanol) NADP depnedent | NADP+ + Butanol => Butanal + H+ + NADPH | cytosol | 1.1.1, 1.1.1.-, 1.1.1.1 | WP_092909679.1 | -
CPPPGOAN2_1: Oxygen Independent coproporphyrinogen-III oxidase | 2 S-Adenosyl-L-methionine + Coproporphyrinogen III + 2 NADPH + 2 Ferredoxin (oxidized form 4:2) => 2 CO2 + 2 5'-Deoxyadenosine + 2 H+ + 2 L-Methionine + 2 NADP+ + Protoporphyrinogen IX + 2 Ferredoxin (reduced form 4:2) | cytosol | - | WP_092907975.1 | -
Growth: Biomass reaction | 0.000215957 10-Formyltetrahydrofolate + 0.497466 L-Alanine + 0.000215957 S-Adenosyl-L-methionine + 0.286451 L-Arginine + 0.233442 L-Asparagine + 0.233442 L-Aspartate + 52.4155 ATP + 0.00504062 Calcium + 0.00504062 Chloride + 0.000557809 CoA + 9.68419e-05 Co2+ + 0.129292 CTP + 0.000686609 Cu2+ + 0.0886878 L-Cysteine + 0.0253397 DATP + 0.0261638 DCTP + 0.0261638 DGTP + 0.0253397 DTTP + 0.000215957 FAD + 0.00650293 Fe2+ + 0.00756142 Fe3+ + 0.254849 L-Glutamine + 0.254849 L-Glutamate + 0.59329 Glycine + 0.208303 GTP + 47.0666 H2O + 0.0917461 L-Histidine + 0.281354 L-Isoleucine + 0.189029 Potassium + 0.436303 L-Leucine + 0.332324 L-Lysine + 0.148832 L-Methionine + 0.00840103 Magnesium + 0.000215957 5,10-Methylenetetrahydrofolate + 0.000669178 Mn2+ + 9.68419e-05 Menaquinol 8 + 0.00177318 NAD+ + 0.000432883 NADP+ + 0.179414 L-Phenylalanine + 0.214074 L-Proline + 0.000215957 Pyridoxal 5'-phosphate + 0.000215957 Riboflavin + 0.208977 L-Serine + 0.004201 Sulfate + 0.000215957 5,6,7,8-Tetrahydrofolate + 0.000215957 Thiamine diphosphate + 0.245675 L-Threonine + 0.0550478 L-Tryptophan + 0.133541 L-Tyrosine + 0.0968419 Undecaprenyl-diphospho-N-acetylmuramoyl-(N-acetylglucosamine)-L-ala-D-glu-meso-2,6-diaminopimeloyl-D-ala-D-ala + 0.139553 UTP + 0.409798 L-Valine + 0.000330231 Zinc => 52.2462 ADP + 52.2462 H+ + 52.242 Phosphate + 0.749462 Diphosphate | cytosol | - | - | -
CYSTAi: Cysteine transaminase irreversible | L-Glutamate + Mercaptopyruvate => 2-Oxoglutarate + L-Cysteine | cytosol | 2.6.1.3 | - | -
SCYSSL_1: SCYSSL | 2 Reduced glutathione + S-Sulfo-L-cysteine <=> L-Cysteine + Oxidized glutathione + H+ + Sulfite | cytosol | - | - | -
CYSTS_2: Cystathionine b synthase | L-Homocysteine + L-Serine => H2O + L Cystathionine | cytosol | - | - | -
CYSTGL_1: Cystathionine g lyase | H2O + L Cystathionine => 2-Oxobutanoate + L-Cysteine + Ammonium | cytosol | - | WP_092906552.1 | -
ECOAH5_2: 3 hydroxyacyl CoA dehydratase  3 hydroxydodecanoyl CoA | (S)-3-Hydroxydodecanoyl-CoA <=> H2O + Trans Dodec 2 enoyl CoA | cytosol | - | WP_092905459.1 | -
HACD1_2: 3 hydroxyacyl CoA dehydrogenase  acetoacetyl CoA | Acetoacetyl-CoA + H+ + NADH <=> NAD+ + S 3 Hydroxybutyryl CoA | cytosol | - | WP_092906904.1 or WP_092907213.1 | -
ECOAH1_2: 3 hydroxyacyl CoA dehydratase  3 hydroxybutanoyl CoA | S 3 Hydroxybutyryl CoA <=> Crotonoyl-CoA + H2O | cytosol | - | WP_092905459.1 | -
HMGCOASi: Hydroxymethylglutaryl CoA synthase (ir) | Acetoacetyl-CoA + Acetyl-CoA + H2O => CoA + H+ + Hydroxymethylglutaryl CoA | cytosol | 2.3.3.10 | WP_092908855.1 | -
HMGCOARi: Hydroxymethylglutaryl CoA reductase (ir) | 2 H+ + 2 NADPH + Hydroxymethylglutaryl CoA => CoA + 2 NADP+ + R Mevalonate | cytosol | 1.1.1.34 | WP_092908499.1 | -
PGK_1: Phosphoglycerate kinase | 3-Phospho-D-glyceroyl phosphate + ADP <=> 3-Phospho-D-glycerate + ATP | cytosol | - | WP_092908767.1 | -
PGM_1: Phosphoglycerate mutase | 3-Phospho-D-glycerate <=> D-Glycerate 2-phosphate | cytosol | 5.4.2.12 | WP_092907189.1 | -